Mureine biosynthesis in Phreatobacter cathodiphilus S-12

Genome GCF_003008515.1 (Alphaproteobacteria); 11 of 11 orthologous groups present.

- MurA, UDP-N-acetylglucosamine enolpyruvyl transferase (COG0766; EC 2.5.1.7): C6569_RS18715 (WP_106750295.1, 430 aa)
- MurB, UDP-N-acetylmuramate dehydrogenase (COG0812; 1.3.1.98): C6569_RS00550 (WP_106747020.1, 324 aa)
- MurC, UDP-N-acetylmuramate-alanine ligase (COG0773; EC 6.3.2.8): C6569_RS00545 (WP_106747019.1, 469 aa)
- MurD, UDP-N-acetylmuramoylalanine-D-glutamate ligase (COG0771; EC 6.3.2.9): C6569_RS00530 (WP_106747016.1, 464 aa)
- MurE, UDP-N-acetylmuramyl tripeptide synthase (COG0769; EC 6.3.2.13): C6569_RS00515 (WP_106747013.1, 497 aa)
- MurF, UDP-N-acetylmuramyl pentapeptide synthase (COG0770; EC 6.3.2.10): C6569_RS00520 (WP_106747014.1, 479 aa)
- Rfe, UDP-N-acetylmuramyl pentapeptide phosphotransferase/UDP-N-acetylglucosamine-1-phosphate transferase (COG0472; EC 2.7.8.13): C6569_RS00525 (WP_106747015.1, 360 aa), C6569_RS10935 (WP_106748879.1, 336 aa)
- MurG, UDP-N-acetylglucosamine:LPS N-acetylglucosamine transferase (COG0707; EC 2.4.1.227): C6569_RS00540 (WP_106747018.1, 366 aa), C6569_RS05915 (WP_181313931.1, 398 aa)
- MurI, Glutamate racemase (COG0796; EC 5.1.1.3): C6569_RS10300 (WP_106748761.1, 290 aa)
- DdlA, D-alanine-D-alanine ligase (COG1181; EC 6.3.2.4): C6569_RS00565 (WP_106747023.1, 307 aa)
- Alr, Alanine racemase (COG0787; EC 5.1.1.1): C6569_RS05250 (WP_106747845.1, 367 aa)
